EMBL GEMs Shewanella piezotolerans WP3: Murein Biosynthesis
Organism: Shewanella piezotolerans WP3
11 reactions and 7 genes.
The model file names no subsystems; reactions are grouped by the subsystem or pathway that their identifiers have in BiGG, VMH, KEGG or MetaCyc, so a group may be only a fragment of its pathway.

reaction | equation | compartment | EC | gene rule | PMID
MDDCP5pp: Murein D,D-carboxypeptidase (murein5p3p) (periplasm) | H2O + Two linked disacharide pentapeptide and tripeptide murein units (uncrosslinked, middle of chain) → D-Alanine + Two linked disacharide tetrapeptide and tripeptide murein units (uncrosslinked, middle of chain) | periplasm | 3.4.16.4 | WP_020912602.1 or WP_044556056.1 | -
MPTG: Murein polymerizing transglycosylase | 2 Undecaprenyl-diphospho-N-acetylmuramoyl-(N-acetylglucosamine)-L-ala-D-glu-meso-2,6-diaminopimeloyl-D-ala-D-ala [cytosol] → 2 H+ [cytosol] + 2 Undecaprenyl diphosphate [cytosol] + Two linked disacharide pentapeptide murein units (uncrosslinked, middle of chain) [periplasm] | several | - | WP_020912178.1 or WP_020914359.1 or (WP_020912178.1 and WP_044556025.1) or (WP_020914359.1 and WP_044556025.1) | -
MCTP1App: Murein crosslinking transpeptidase 1A:(A2pm->D-ala) (periplasm) | Two linked disacharide pentapeptide murein units (uncrosslinked, middle of chain) → D-Alanine + Two disacharide linked murein units, pentapeptide crosslinked tetrapeptide (A2pm->D-ala) (middle of chain) | periplasm | - | WP_020912178.1 or WP_020912335.1 or WP_020914359.1 or WP_044556055.1 | -
MDDCP1pp: Murein D,D-carboxypeptidase (murein5px4p) (periplasm) | H2O + Two disacharide linked murein units, pentapeptide crosslinked tetrapeptide (A2pm->D-ala) (middle of chain) → D-Alanine + Two disacharide linked murein units, tetrapeptide corsslinked tetrapeptide (A2pm->D-ala) (middle of chain) | periplasm | 3.4.16.4 | WP_020912602.1 or WP_044556056.1 | -
MCTP1Bpp: Murein crosslinking transpeptidase 1B:(A2pm->A2pm) (periplasm) | Two linked disacharide pentapeptide murein units (uncrosslinked, middle of chain) → D-Alanyl-D-alanine + Two disacharide linked murein units, pentapeptide corsslinked tripeptide (A2pm->A2pm) (middle of chain) | periplasm | - | WP_020912178.1 or WP_020914359.1 | -
MLDCP3App: Murein L,D-carboxypeptidase (murein5px3p) (periplasm) | H2O + Two disacharide linked murein units, pentapeptide corsslinked tripeptide (A2pm->A2pm) (middle of chain) → D-Alanyl-D-alanine + Two disacharide linked murein units, tripeptide crosslinked tripeptide (A2pm->A2pm) (middle of chain) | periplasm | 3.4.17.13 | - | -
MDDCP3pp: Murein D,D-carboxypeptidase (murein5p5p) (periplasm) | H2O + Two linked disacharide pentapeptide murein units (uncrosslinked, middle of chain) → D-Alanine + Two linked disacharide pentapeptide and tetrapeptide murein units (uncrosslinked, middle of chain) | periplasm | 3.4.16.4 | WP_020912602.1 or WP_044556056.1 | -
MDDCP4pp: Murein D,D-carboxypeptidase (murein5p4p) (periplasm) | H2O + Two linked disacharide pentapeptide and tetrapeptide murein units (uncrosslinked, middle of chain) → D-Alanine + Two linked disacharide tetrapeptide murein units (uncrosslinked, middle of chain) | periplasm | 3.4.16.4 | WP_020912602.1 or WP_044556056.1 | -
MPTG2: Murein polymerizing transglycosylase 2 (three linked units) | Undecaprenyl-diphospho-N-acetylmuramoyl-(N-acetylglucosamine)-L-ala-D-glu-meso-2,6-diaminopimeloyl-D-ala-D-ala [cytosol] + Two linked disacharide pentapeptide murein units (uncrosslinked, middle of chain) [periplasm] → H+ [cytosol] + Undecaprenyl diphosphate [cytosol] + Three linked disacharide pentapeptide murein units (uncrosslinked, middle of chain) [periplasm] | several | - | WP_020912178.1 or WP_020914359.1 or (WP_020912178.1 and WP_044556025.1) or (WP_020914359.1 and WP_044556025.1) | -
MCTP2App: Murein crosslinking transpeptidase 1A:(A2pm->D-ala) (periplasm) | Three linked disacharide pentapeptide murein units (uncrosslinked, middle of chain) → 2 D-Alanine + Three disacharide linked murein units (pentapeptide crosslinked tetrapeptide (A2pm->D-ala) tetrapeptide corsslinked tetrapeptide (A2pm->D-ala)) (middle of chain) | periplasm | - | WP_020912178.1 or WP_020912335.1 or WP_020914359.1 or WP_044556055.1 | -
MDDCP2pp: Murein D,D-carboxypeptidase (murein5px4px4p) (periplasm) | H2O + Three disacharide linked murein units (pentapeptide crosslinked tetrapeptide (A2pm->D-ala) tetrapeptide corsslinked tetrapeptide (A2pm->D-ala)) (middle of chain) → D-Alanine + Three disacharide linked murein units (tetrapeptide crosslinked tetrapeptide (A2pm->D-ala) & tetrapeptide corsslinked tetrapeptide (A2pm->D-ala)) (middle of chain) | periplasm | 3.4.16.4 | WP_020912602.1 or WP_044556056.1 | -

Genes: WP_020912178.1, WP_020912335.1, WP_020914359.1, WP_044556055.1, WP_020912602.1, WP_044556056.1, WP_044556025.1